S-adenosylmethioninamine biosynthesis in Triplophysa tibetana

Class: Amine and polyamine biosynthesis. Proteins placed by automatic annotation (unreviewed entries).

Sub-pathway: S-adenosylmethioninamine from S-adenosyl-L-methionine
Step 1 of 1: adenosylmethionine decarboxylase (EC 4.1.1.50). Genes: E1301_Tti017406 (A0A5A9NH03)
  S-adenosyl-L-methionine + H(+) = S-adenosyl 3-(methylsulfanyl)propylamine + CO2 [RHEA:15981]
